Pathway: Oxidative phosphorylation - Pontivivens nitratireducens
KEGG pathway mon00190
Organism: Pontivivens nitratireducens (Prokaryotes > Bacteria > Alphaproteobacteria > Pontivivens)
Projected from a reference pathway through KEGG orthologs, so not all of it need apply to this organism.
Class: Metabolism > Energy metabolism

## Reactions
- Succinate + Quinone => Fumarate + Hydroquinone. Quinone + Succinate <=> Hydroquinone + Fumarate (R02164, EC 1.3.5.1). Catalysed by succinate dehydrogenase flavoprotein subunit: G8E03_14635; succinate dehydrogenase iron-sulfur subunit: G8E03_14645; succinate dehydrogenase cytochrome b subunit: sdhC (G8E03_14625); succinate dehydrogenase membrane anchor subunit: sdhD (G8E03_14630).
- Ubiquinone + NADH + H+ => Ubiquinol + NAD+. Ubiquinone + NADH + H+ + 4 H+ <=> Ubiquinol + NAD+ + 4 H+ (R11945, EC 7.1.1.2). Catalysed by NADH-quinone oxidoreductase subunit A: G8E03_08260; NADH-quinone oxidoreductase subunit B: G8E03_08265; NADH-quinone oxidoreductase subunit C: G8E03_08270; NADH-quinone oxidoreductase subunit D: G8E03_08275; NADH-quinone oxidoreductase subunit E: nuoE (G8E03_08280); NADH-quinone oxidoreductase subunit F: nuoF (G8E03_08295); NADH-quinone oxidoreductase subunit G: G8E03_08300; NADH-quinone oxidoreductase subunit H: nuoH (G8E03_08310); NADH-quinone oxidoreductase subunit I: nuoI (G8E03_08315); NADH-quinone oxidoreductase subunit J: G8E03_08320; NADH-quinone oxidoreductase subunit K: nuoK (G8E03_08325); NADH-quinone oxidoreductase subunit L: nuoL (G8E03_08330); NADH-quinone oxidoreductase subunit M: G8E03_08335; NADH-quinone oxidoreductase subunit N: nuoN (G8E03_08340).

## Other genes on the map
- petA (G8E03_05055): ubiquinol-cytochrome c reductase iron-sulfur subunit [K00411; EC 7.1.1.8]
- G8E03_05050: cytochrome b/b6 [K00412]
- G8E03_05045: cytochrome c1 [K00413]
- G8E03_00405: protoheme IX farnesyltransferase [K02257; EC 2.5.1.141]
- G8E03_00390: cytochrome c oxidase subunit 3 [K02276; EC 7.1.1.9]
- ctaD (G8E03_09790): cytochrome c oxidase subunit I [K02274; EC 7.1.1.9]
- ctaD (G8E03_12240): cytochrome c oxidase subunit I [K15408; EC 7.1.1.9]
- coxB (G8E03_00410): cytochrome c oxidase subunit II [K02275; EC 7.1.1.9]
- G8E03_12235: cytochrome B [K02275; EC 7.1.1.9]
- G8E03_00395: cytochrome c oxidase assembly protein [K02258]
- G8E03_09715: heme A synthase [K02259; EC 1.17.99.9]
- ccoN (G8E03_07035): cytochrome-c oxidase, cbb3-type subunit I [K00404; EC 7.1.1.9]
- ccoO (G8E03_07030): cytochrome-c oxidase, cbb3-type subunit II [K00405]
- G8E03_07025: cbb3-type cytochrome c oxidase subunit 3 [K00407]
- ccoP (G8E03_07020): cytochrome-c oxidase, cbb3-type subunit III [K00406]
- G8E03_08920: cytochrome ubiquinol oxidase subunit I [K00425; EC 7.1.1.7]
- cydB (G8E03_08915): cytochrome d ubiquinol oxidase subunit II [K00426; EC 7.1.1.7]
- G8E03_14780: cytochrome C [K08738]
- G8E03_03775: F0F1 ATP synthase subunit alpha [K02111; EC 7.1.2.2, 7.2.2.1]
- atpD (G8E03_03785): F0F1 ATP synthase subunit beta [K02112; EC 7.1.2.2, 7.2.2.1]
- G8E03_03780: F0F1 ATP synthase subunit gamma [K02115]
- G8E03_03770: F0F1 ATP synthase subunit delta [K02113]
- atpC (G8E03_03790): ATP synthase F1 subunit epsilon [K02114]
- G8E03_04485: F0F1 ATP synthase subunit A [K02108]
- G8E03_04495: F0F1 ATP synthase subunit B' [K02109]
- G8E03_04500: ATP F0F1 synthase subunit B [K02109]
- G8E03_04490: F0F1 ATP synthase subunit C [K02110]
- ppa (G8E03_11230): inorganic diphosphatase [K01507; EC 3.6.1.1]
- G8E03_06255: RNA degradosome polyphosphate kinase [K00937; EC 2.7.4.1]
- ppk2 (G8E03_11255): polyphosphate kinase 2 [K22468; EC 2.7.4.34]

## Modules complete in this genome
- Cytochrome c oxidase, cbb3-type (M00156)
- NADH:quinone oxidoreductase, prokaryotes (M00144)
- Succinate dehydrogenase, prokaryotes (M00149)
- Cytochrome bc1 complex respiratory unit (M00151)
- Cytochrome c oxidase, prokaryotes (M00155)
- F-type ATPase, prokaryotes and chloroplasts (M00157)
